A KEGG organism pathway
Organism: Actinomyces respiraculi (Prokaryotes > Bacteria > Actinomycetota > Actinomyces)
The steps and any description are KEGG's general ones. This genome's genes are matched to them by orthology.

Genes:
- ligA (ID810_03640): NAD-dependent DNA ligase LigA [K01972; EC 6.5.1.2]
- polA (ID810_06640): DNA polymerase I [K02335; EC 2.7.7.7]
- ID810_03075: UvrD-helicase domain-containing protein [K03657; EC 5.6.2.4]
- ID810_03385: ATP-dependent DNA helicase UvrD2 [K03657; EC 5.6.2.4]
- ID810_04155: ATP-dependent helicase [K03657; EC 5.6.2.4]
- uvrB (ID810_06620): excinuclease ABC subunit B [K03702]
- uvrC (ID810_06565): excinuclease ABC subunit C [K03703]
- mfd (ID810_01360): transcription-repair coupling factor [K03723; EC 5.6.2.4]
- ID810_01135: DEAD/DEAH box helicase [K10843; EC 5.6.2.4]

The pathway described above: Nucleotide excision repair - Actinomyces respiraculi
KEGG pathway arep03420
Class: Genetic Information Processing > Replication and repair

Nucleotide excision repair (NER) is a mechanism to recognize and repair bulky DNA damage caused by compounds, environmental carcinogens, and exposure to UV-light. In humans hereditary defects in the NER pathway are linked to at least three diseases: xeroderma pigmentosum (XP), Cockayne syndrome (CS), and trichothiodystrophy (TTD). The repair of damaged DNA involves at least 30 polypeptides within two different sub-pathways of NER known as transcription-coupled repair (TCR-NER) and global genome repair (GGR-NER). TCR refers to the expedited repair of lesions located in the actively transcribed strand of genes by RNA polymerase II (RNAP II). In GGR-NER the first step of damage recognition involves XPC-hHR23B complex together with XPE complex (in prokaryotes, uvrAB complex). The following steps of GGR-NER and TCR-NER are similar.
